Reactions without an EC number in the metabolic network rhea_EMENI of Emericella nidulans (strain FGSC A4 / ATCC 38163 / CBS 112.46 / NRRL 194 / M139) (Aspergillus nidulans)

- didemethylasterriquinone D + 2 diphosphate + 2 AMP + H(+) <=> 2 ATP + 2 indole-3-pyruvate [generic compartment 1]. Genes: AN8513
- N(6)-(2-hydroxyisobutanoyl)-L-lysyl-[protein] + CoA <=> L-lysyl-[protein] + 2-hydroxyisobutanoyl-CoA [generic compartment 1]. Genes: AN10956
- pseudouridine in 5S rRNA <=> uridine in 5S rRNA [generic compartment 1]. Genes: cbf5
- a ribonucleotide in rRNA + S-adenosyl-L-methionine <=> a 2'-O-methylribonucleotide in rRNA + S-adenosyl-L-homocysteine [generic compartment 1]. Genes: spb1
- diphosphate + (3R)-3-farnesyl-6-hydroxy-2,3,5-trimethyl-4-oxocyclohexa-1,5-diene-1-carboxylate + H(+) <=> (2E,6E)-farnesyl diphosphate + 3,5-dimethylorsellinate [generic compartment 1]. Genes: AN9259
- uridine in snRNA <=> pseudouridine in snRNA [generic compartment 1]. Genes: cbf5
- hydrogen sulfide + O-succinyl-L-serine <=> succinate + L-cysteine [generic compartment 1]. Genes: AN8057
- N(6)-(2E)-butenoyl-L-lysyl-[protein] + CoA <=> L-lysyl-[protein] + (2E)-butenoyl-CoA [generic compartment 1]. Genes: AN10956
- a uridine in mRNA <=> a pseudouridine in mRNA [generic compartment 1]. Genes: cbf5
- N(6),N(6)-dimethyl-L-lysyl(4)-[histone H3] + S-adenosyl-L-homocysteine <=> N(6)-methyl-L-lysyl(4)-[histone H3] + S-adenosyl-L-methionine [generic compartment 1]. Genes: set1
- N(6),N(6),N(6)-trimethyl-L-lysyl(4)-[histone H3] + S-adenosyl-L-homocysteine <=> N(6),N(6)-dimethyl-L-lysyl(4)-[histone H3] + S-adenosyl-L-methionine [generic compartment 1]. Genes: set1
- L-methionyl-[protein] + S-adenosyl-L-methionine <=> S-methyl-L-methionyl-[protein] + S-adenosyl-L-homocysteine [generic compartment 1]. Genes: laeA
- a 5'-end phospho-ribonucleoside in mRNA + NAD(+) <=> a 5'-end NAD(+)-phospho-ribonucleoside in mRNA + H2O [generic compartment 1]. Genes: AN6514
- acetyl-CoA + 6 malonyl-CoA + 6 H(+) <=> 7 CoA + naphtopyrone YWA1 + 6 CO2 + H2O [generic compartment 1]. Genes: AN8209
- acetyl-CoA + 3 malonyl-CoA + 2 H(+) <=> 4 CoA + 3 CO2 + orsellinate [generic compartment 1]. Genes: AN7909
- diphosphate + D-tryptophan + AMP + H(+) <=> L-tryptophan + ATP + H2O [generic compartment 1]. Genes: ivoA
- holo-[ACP] + acetyl-CoA + 8 malonyl-CoA <=> 3,6,8,9-tetrahydroxy-1-oxo-3-(2-oxopropyl)-1,2,3,4-tetrahydroanthracene-2-carboxyl-[ACP] + 9 CoA + 8 CO2 + 2 H2O [generic compartment 1]. Genes: AN6000.2
- 3,6,8,9-tetrahydroxy-1-oxo-3-(2-oxopropyl)-1,2,3,4-tetrahydroanthracene-2-carboxyl-[ACP] + NADPH + O2 <=> 2,3,6,8,9-pentahydroxy-1-oxo-3-(2-oxopropyl)-1,2,3,4-tetrahydroanthracene-2-carboxyl-[ACP] + NADP(+) + H2O [generic compartment 1]. Genes: AN6002
- holo-[ACP] + 2,3,6,8,9-pentahydroxy-1-oxo-3-(2-oxopropyl)-1,2,3,4-tetrahydroanthracene-2-carboxylate <=> 2,3,6,8,9-pentahydroxy-1-oxo-3-(2-oxopropyl)-1,2,3,4-tetrahydroanthracene-2-carboxyl-[ACP] + H2O [generic compartment 1]. Genes: AN6001.2
- holo-[ACP] + 8 malonyl-CoA <=> atrochrysone carboxyl-[ACP] + 8 CoA + 8 CO2 + 2 H2O [generic compartment 1]. Genes: AN0150
- holo-[ACP] + atrochrysone carboxylate <=> atrochrysone carboxyl-[ACP] + H2O [generic compartment 1]. Genes: AN0149
- preaustinoid A1 + 2-oxoglutarate + O2 <=> preaustinoid A2 + CO2 + succinate + H2O [generic compartment 1]. Genes: AN9246
- berkeleyone A + A + H2O <=> AH2 + protoaustinoid A + O2 [generic compartment 1]. Genes: AN8379
- berkeleyone A + 2-oxoglutarate + O2 <=> preaustinoid A + CO2 + succinate + H2O [generic compartment 1]. Genes: AN9246
- preaustinoid A2 + 2-oxoglutarate + O2 <=> preaustinoid A3 + CO2 + succinate + H2O [generic compartment 1]. Genes: AN9246
- preaustinoid A + AH2 + O2 <=> preaustinoid A1 + A + H2O [generic compartment 1]. Genes: AN8381
- (4S,8R)-2,13,16,20-tetrahydroxy-7,9-dioxapentacyclo[10.8.0.0(3,10).0(4,8).0(14,19)]icosa-1(12),2,5,10,13,16,19-heptaen-18-one + NADPH + H(+) <=> (4S,8R,16R)-2,13,16,20-tetrahydroxy-7,9-dioxapentacyclo[10.8.0.0(3,10).0(4,8).0(14,19)]icosa-1(12),2,5,10,13,19-hexaen-18-one + NADP(+) [generic compartment 1]. Genes: AN7806
- holo-[ACP] + acetyl-CoA + 6 malonyl-CoA <=> 7 CoA + 6 CO2 + 3,5,7,9,11,13-hexaoxotetradecanoyl-[ACP] [generic compartment 1]. Genes: ANIA_07071
- holo-[ACP] + acetyl-CoA + 5 malonyl-CoA <=> 6 CoA + 5 CO2 + 3,5,7,9,11-pentaoxododecanoyl-[ACP] [generic compartment 1]. Genes: ANIA_07071
- holo-[ACP] + dehydrocitreoisocoumarin + H2O <=> 3,5,7,9,11,13-hexaoxotetradecanoyl-[ACP] [generic compartment 1]. Genes: ANIA_07070
- holo-[ACP] + 6,8-dihydroxy-3-(2-oxopropyl)-isocoumarin + H2O <=> 3,5,7,9,11-pentaoxododecanoyl-[ACP] [generic compartment 1]. Genes: ANIA_07070
- 2 S-adenosyl-L-homocysteine + 4 CoA + 3 CO2 + A + 2-ethyl-4,6-dihydroxy-3,5-dimethylbenzaldehyde + H2O <=> AH2 + 3 malonyl-CoA + propanoyl-CoA + 2 S-adenosyl-L-methionine [generic compartment 1]. Genes: ANIA_00523
- S-adenosyl-L-homocysteine + 2,4-dihydroxy-3-methyl-6-(2-oxopropyl)benzaldehyde + 5 CoA + 4 CO2 + A + H2O <=> acetyl-CoA + AH2 + 4 malonyl-CoA + S-adenosyl-L-methionine [generic compartment 1]. Genes: ANIA_07903
- holo-[ACP] + S-adenosyl-L-homocysteine + 6-[(3E,5E,7S)-5,7-dimethyl-2-oxonona-3,5-dienyl]-2,4-dihydroxy-3-methylbenzaldehyde + 4 CoA + 4 CO2 + A + H2O <=> AH2 + 4 malonyl-CoA + S-adenosyl-L-methionine + (3E,5E,7S)-5,7-dimethyl-2-oxonona-3,5-dienyl-[ACP] [generic compartment 1]. Genes: AN1034
- acetyl-CoA + AH2 + 3 malonyl-CoA <=> orsellinaldehyde + 4 CoA + 3 CO2 + A + H2O [generic compartment 1]. Genes: ANIA_03230
- holo-[ACP] + 2,4-dihydroxy-6-[(3E,5E,7E)-2-oxonona-3,5,7-trienyl]benzaldehyde + 4 CoA + 4 CO2 + A + H2O <=> AH2 + 4 malonyl-CoA + (2E,4E,6E)-octa-2,4,6-trienyl-[ACP] [generic compartment 1]. Genes: ANIA_02032
- decanoyl-[ACP] + AH2 + 4 malonyl-CoA + S-adenosyl-L-methionine <=> holo-[ACP] + S-adenosyl-L-homocysteine + 2,4-dihydroxy-3-methyl-6-(2-oxoundecyl)benzaldehyde + 4 CoA + 4 CO2 + A + H2O [generic compartment 1]. Genes: ANIA_03386
- a 5'-end phospho-ribonucleoside in mRNA + a (N(7)-methyl 5'-triphosphoguanosine)-nucleoside <=> a 5'-end (N(7)-methyl 5'-triphosphoguanosine)-ribonucleoside-ribonucleotide in mRNA + H2O [generic compartment 1]. Genes: AN6514
- a 1,2-diacyl-sn-glycero-3-phosphoethanolamine + [protein]-C-terminal L-amino acid-glycine <=> [protein]-C-terminal L-amino acid-glycyl-phosphatidylethanolamide + H2O [generic compartment 1]. Genes: AN3470
- NADP(+) + 2 reduced [2Fe-2S]-[protein] <=> NADPH + 2 oxidized [2Fe-2S]-[protein] [generic compartment 1]. Genes: tah18
- O-phospho-L-seryl-[protein] + alpha-D-glucose 1-phosphate <=> L-seryl-[protein] + alpha-D-glucose 1,6-bisphosphate [generic compartment 1]. Genes: AN2867
- O-phospho-L-seryl-[protein] + alpha-D-glucose 6-phosphate <=> L-seryl-[protein] + alpha-D-glucose 1,6-bisphosphate [generic compartment 1]. Genes: AN2867
- a uridine in mRNA + NADH <=> NAD(+) + a 5,6-dihydrouridine in mRNA [generic compartment 1]. Genes: dus3
- a uridine in mRNA + NADPH <=> NADP(+) + a 5,6-dihydrouridine in mRNA [generic compartment 1]. Genes: dus3
- NADH + 2 Fe(3+)-[Dph3] <=> NAD(+) + 2 Fe(2+)-[Dph3] [generic compartment 1]. Genes: AN6366
- [3Fe-4S](1+)-[protein] + Fe(2+)-[Dph3] <=> [3Fe-4S](0)-[protein] + Fe(3+)-[Dph3] [generic compartment 1]. Genes: AN10248
- NADH + 2 [3Fe-4S](0)-[protein] + 2 Fe(2+)-[Dph3] <=> NAD(+) + 2 unnamed compound MNXM1532155 (id of the beta release) + 2 unnamed compound MNXM1532156 (id of the beta release) [generic compartment 1]. Genes: AN10248
- AH2 + yaequinolone E <=> peniprequinolone + A [generic compartment 1]. Genes: AN9231
- NADP(+) + [(1'E)-5'-(3',3'-dimethyloxiran-2'-yl)-3'-hydroxy-3'-methylpent-1'-en-1'-yl]-quinolinone B + H2O <=> NADPH + [(1'E)-3'-hydroxy-3',7'-dimethylocta-1',6'-dien-1'-yl]-quinolinone B + H(+) + O2 [generic compartment 1]. Genes: AN9230
- [(1'E)-5'-(3',3'-dimethyloxiran-2'-yl)-3'-hydroxy-3'-methylpent-1'-en-1'-yl]-quinolinone B <=> yaequinolone C [generic compartment 1]. Genes: AN9235
- [(1'E)-5'-(3',3'-dimethyloxiran-2'-yl)-3'-hydroxy-3'-methylpent-1'-en-1'-yl]-quinolinone B <=> (1'E,3'E)-5-(3,3-dimethyloxiran-2-yl)-3-methylhexa-1,3-dienyl-quinolinone B + H2O [generic compartment 1]. Genes: AN9234
- aspoquinolone A <=> (1'E,3'E)-5-(3,3-dimethyloxiran-2-yl)-3-methylhexa-1,3-dienyl-quinolinone B [generic compartment 1]. Genes: AN9228
- aspoquinolone B <=> (1'E,3'E)-5-(3,3-dimethyloxiran-2-yl)-3-methylhexa-1,3-dienyl-quinolinone B [generic compartment 1]. Genes: AN9228
- a 5'-end phospho-ribonucleoside in mRNA + diphosphate <=> a 5'-end triphospho-ribonucleoside in mRNA + H2O [generic compartment 1]. Genes: AN6514
- [protein]-peptidylproline (omega=0) <=> [protein]-peptidylproline (omega=180) [generic compartment 1]. Genes: cwc27 or AN3598 or AN12071 or AN8343 or AN10489 or AN4069 or AN4467 or AN4583 or cyp3 or AN8680 or AN6894 or AN2453 or AN9095 or AN3905 or AN10111
